Glycerol degradation via glycerol kinase pathway in Vicugna pacos

Class: Polyol metabolism. Proteins placed by automatic annotation (unreviewed entries).

Sub-pathway: sn-glycerol 3-phosphate from glycerol
Step 1 of 1: glycerol kinase (EC 2.7.1.30). Genes: GK5 (A0A6I9I545)
  glycerol + ATP = sn-glycerol 3-phosphate + ADP + H(+) [RHEA:21644]

Not placed at a step:
Other members. Genes: GK2 (A0A6I9HXM7), GK (A0A6I9IDU9)
